Organism: Mus musculus (translated from human by orthology)
Evidence: text mining, prediction, high-throughput screens or automatic expansion of pathway diagrams; not curated as such by hand

Text-mined or predicted regulation:
1. Transcription factors without a cited paper, each regulates transcription of [this gene product]: Cebpa, Esr1, Ets1, Foxa1, Gata3, Hnf4a, Sox2, Stat1, Tfap2c, Tp53 [PAZAR, DoRothEA confidence D]; Esr2 [HOCOMOCO, ReMap, DoRothEA confidence C]; Setdb1 [ReMap, DoRothEA confidence D]

Target: Ccdc138
Identifier: Q0VF22
Protein name: Coiled-coil domain-containing protein 138